Pathway: Glycerophospholipid metabolism - Staphylococcus ursi
KEGG pathway surs00564
Organism: Staphylococcus ursi (Prokaryotes > Bacteria > Bacilli > Staphylococcus)
The steps and any description are KEGG's general ones. This genome's genes are matched to them by orthology.
Only part of this genome's gene assignments is listed here.
Class: Metabolism > Lipid metabolism

## Reactions
  Phosphatidylcholine => Choline phosphate + 1,2-Diacyl-sn-glycerol. Phosphatidylcholine + H2O <=> 1,2-Diacyl-sn-glycerol + Choline phosphate (R01312, EC 3.1.4.3). Catalysed by phospholipase C: sph (GZH82_00320).
  Phosphatidylethanolamine => Ethanolamine phosphate + 1,2-Diacyl-sn-glycerol. Phosphatidylethanolamine + H2O <=> 1,2-Diacyl-sn-glycerol + Ethanolamine phosphate (R02052, EC 3.1.4.3). Catalysed by phospholipase C: sph.
  CDP-diacylglycerol => Phosphatidylglycerophosphate. CDP-diacylglycerol + sn-Glycerol 3-phosphate <=> CMP + Phosphatidylglycerophosphate (R01801, EC 2.7.8.5). Catalysed by CDP-diacylglycerol---glycerol-3-phosphate 3-phosphatidyltransferase: pgsA (GZH82_08390).
  Phosphatidylglycerol => 1,2-Diacyl-sn-glycerol + 1,2-Diacyl-sn-glycerol. Phosphatidylglycerol + H2O <=> 1,2-Diacyl-sn-glycerol + sn-Glycerol 3-phosphate (R02027, EC 3.1.4.3). Catalysed by phospholipase C: sph.
